XMP biosynthesis via de novo pathway in Aspergillus fijiensis CBS 313.89

Class: Purine metabolism. Proteins placed by automatic annotation (unreviewed entries).

Sub-pathway: XMP from IMP
Step 1 of 1: IMP dehydrogenase (EC 1.1.1.205). Genes: BO72DRAFT_445102 (A0A8G1RWX3)
  IMP + NAD(+) + H2O = XMP + NADH + H(+) [RHEA:11708]
